Lipid A biosynthesis in Leptospira biflexa strain Patoc 1 Ames

Genome GCF_000017605.1 (Spirochaetota); 9 of 9 orthologous groups present.

- LpxA, Acyl-[acyl carrier protein]--UDP-N-acetylglucosamine O-acyltransferase (COG1043; EC 2.3.1.129): LBF_RS01730 (WP_012387383.1, 268 aa)
  a (3R)-hydroxyacyl-[ACP] + UDP-N-acetyl-alpha-D-glucosamine = a UDP-3-O-[(3R)-3-hydroxyacyl]-N-acetyl-alpha-D-glucosamine + holo-[ACP]
- LpxC, UDP-3-O-acyl-N-acetylglucosamine deacetylase (COG0774; EC 3.5.1.108): LBF_RS09230 (WP_012388850.1, 302 aa)
  a UDP-3-O-[(3R)-3-hydroxyacyl]-N-acetyl-alpha-D-glucosamine + H2O = a UDP-3-O-[(3R)-3-hydroxyacyl]-alpha-D-glucosamine + acetate
- LpxD, UDP-3-O-[3-hydroxymyristoyl] glucosamine N-acyltransferase (COG1044; EC 2.3.1.191): LBF_RS03245 (WP_012387677.1, 352 aa), LBF_RS12615 (WP_012389501.1, 339 aa)
  a UDP-3-O-[(3R)-3-hydroxyacyl]-alpha-D-glucosamine + a (3R)-hydroxyacyl-[ACP] = a UDP-2-N,3-O-bis[(3R)-3-hydroxyacyl]-alpha-D-glucosamine + holo-[ACP] + H(+)
- LpxB, Lipid A disaccharide synthetase (COG0763; EC 2.4.1.182): LBF_RS10190 (WP_012476308.1, 404 aa)
  a lipid X + a UDP-2-N,3-O-bis[(3R)-3-hydroxyacyl]-alpha-D-glucosamine = a lipid A disaccharide + UDP + H(+)
- LpxK, Tetraacyldisaccharide-1-P 4'-kinase (Lipid A 4'-kinase) (COG1663; EC 2.7.1.130): LBF_RS04620 (WP_012387947.1, 374 aa)
  a lipid A disaccharide + ATP = a lipid IVA + ADP + H(+)
- KdsA, 3-deoxy-D-manno-octulosonic acid (KDO) 8-phosphate synthase (COG2877; EC 2.5.1.55): LBF_RS08135 (WP_012388631.1, 281 aa)
  D-arabinose 5-phosphate + phosphoenolpyruvate + H2O = 3-deoxy-alpha-D-manno-2-octulosonate-8-phosphate + phosphate
- KdsB, CMP-2-keto-3-deoxyoctulosonic acid synthetase (COG1212; EC 2.7.7.38): LBF_RS00985 (WP_012387232.1, 246 aa)
  3-deoxy-alpha-D-manno-oct-2-ulosonate + CTP = CMP-3-deoxy-beta-D-manno-octulosonate + diphosphate
- KdtA, 3-deoxy-D-manno-octulosonic-acid transferase (COG1519; EC 2.4.99.12;EC 2.4.99.13): LBF_RS06530 (WP_012388323.1, 425 aa)
  a lipid IVA + CMP-3-deoxy-beta-D-manno-octulosonate = an alpha-Kdo-(2->6)-lipid IVA + CMP + H(+); an alpha-Kdo-(2->6)-lipid IVA + CMP-3-deoxy-beta-D-manno-octulosonate = an alpha-Kdo-(2->4)-alpha-Kdo-(2->6)-lipid IVA + CMP + H(+)
- LpxP, Palmitoleoyl-ACP: Kdo2-lipid-IV acyltransferase (COG1560; EC 2.3.1.242): LBF_RS15870 (WP_012390155.1, 302 aa)
  (9Z)-hexadecenoyl-[ACP] + alpha-Kdo-(2->4)-alpha-Kdo-(2->6)-lipid IVA (E. coli) = (9Z)-hexadecenoyl-(Kdo)2-lipid IVA (E. coli) + holo-[ACP]
